CDP-diacylglycerol biosynthesis in Cruoricaptor ignavus

Class: Phospholipid metabolism. Proteins placed by automatic annotation (unreviewed entries).

Sub-pathway: CDP-diacylglycerol from sn-glycerol 3-phosphate
Step 3 of 3: phosphatidate cytidylyltransferase (EC 2.7.7.41). Genes: SAMN05443429_101440 (A0A1M6AW24)
  a 1,2-diacyl-sn-glycero-3-phosphate + CTP + H(+) = a CDP-1,2-diacyl-sn-glycerol + diphosphate [RHEA:16229]
